Organism: Aeromicrobium yanjiei. Proteins placed by automatic annotation (unreviewed entries).

Sub-pathway: FAD from FMN
Step 1 of 1: FAD synthase (EC 2.7.7.2); riboflavin kinase (EC 2.7.1.26). Genes: GEV26_11435 (A0A5Q2MPM7)
  FMN + ATP + H(+) = FAD + diphosphate [RHEA:17237]
  riboflavin + ATP = FMN + ADP + H(+) [RHEA:14357]

Pathway: FAD biosynthesis (cofactor biosynthesis) in Aeromicrobium yanjiei.
